Organism: Populus alba x Populus glandulosa

Receptors in cell-cell communication lists:
1. Pag.A14G000589.1.v3.1: listed by PlantPhoneDB; from orthologs
2. Pag.B01G001692.2.v3.1: listed by PlantPhoneDB; from orthologs
3. Pag.B01G001692.3.v3.1: listed by PlantPhoneDB; from orthologs
4. Pag.B12G001249.1.v3.1: listed by PlantPhoneDB; from orthologs
5. Pag.B14G000541.10.v3.1: listed by PlantPhoneDB; from orthologs
6. Pag.B14G000541.6.v3.1: listed by PlantPhoneDB; from orthologs
7. Pag.B14G000541.7.v3.1: listed by PlantPhoneDB; from orthologs
8. Pag.B14G000541.8.v3.1: listed by PlantPhoneDB; from orthologs
9. Pag.B14G000541.9.v3.1: listed by PlantPhoneDB; from orthologs

Ligand: Pag.B06G001229.3.v3.1